Lipoprotein biosynthesis (signal peptide cleavage) in Pseudomethylobacillus aquaticus

Class: Protein modification. Proteins placed by automatic annotation (unreviewed entries).

Other members. Genes: lspA (ED236_05795, A0A3N0V3A3)
